Cyclic 2,3-diphosphoglycerate biosynthesis in Thermococcus barophilus MP

Class: Thermoadapter biosynthesis. Proteins placed by automatic annotation (unreviewed entries).

Sub-pathway: cyclic 2,3-diphosphoglycerate from 2-phospho-D-glycerate
Step 1 of 2: 2-phosphoglycerate kinase (EC 2.7.2.16). Genes: pgk2 (TERMP_00451, F0LJG2)
  (2R)-2-phosphoglycerate + ATP = (2R)-2,3-bisphosphoglycerate + ADP + H(+) [RHEA:42408]
